Organism: Mycobacterium palustre. Proteins placed by automatic annotation (unreviewed entries).

Sub-pathway: succinyl-CoA from propanoyl-CoA
Step 3 of 3: methylmalonyl-CoA mutase (EC 5.4.99.2). Genes: AWC19_19140 (A0A1X1Z4N9)
  (R)-methylmalonyl-CoA = succinyl-CoA [RHEA:22888]

Pathway: propanoyl-CoA degradation (metabolic intermediate metabolism) in Mycobacterium palustre.
